Organism: Ectothiorhodospira marina. Proteins placed by automatic annotation (unreviewed entries).

Sub-pathway: GDP-alpha-D-mannose from alpha-D-mannose 1-phosphate (GTP route)
Step 1 of 1: mannose-1-phosphate guanylyltransferase (EC 2.7.7.13). Genes: SAMN05444515_101417 (A0A1H7G384)
  alpha-D-mannose 1-phosphate + GTP + H(+) = GDP-alpha-D-mannose + diphosphate [RHEA:15229]

Pathway: GDP-alpha-D-mannose biosynthesis (nucleotide-sugar biosynthesis) in Ectothiorhodospira marina.
